Myo-inositol biosynthesis in Molothrus ater

Class: Polyol metabolism. Proteins placed by automatic annotation (unreviewed entries).

Sub-pathway: myo-inositol from D-glucose 6-phosphate
Step 1 of 2: inositol-3-phosphate synthase (EC 5.5.1.4). Genes: Isyna1a (MOLATE_R16776, A0A7L3VP56)
  D-glucose 6-phosphate = 1D-myo-inositol 3-phosphate [RHEA:10716]
Step 2 of 2: inositol-phosphate phosphatase (EC 3.1.3.25). Genes: Impa2 (MOLATE_R11445, A0A7L3UTD2)
  a myo-inositol phosphate + H2O = myo-inositol + phosphate [RHEA:24056]

Not placed at a step:
Other members. Genes: Impa1 (MOLATE_R06142, A0A7L3VYR1)
